Organism: Trichosporon asahii var. asahii CBS 8904. Proteins placed by automatic annotation (unreviewed entries).

Other members. Genes: A1Q2_08185 (K1VEP4)

Pathway: glycerol degradation via glycerol kinase pathway (polyol metabolism) in Trichosporon asahii var. asahii CBS 8904.
